Pyridoxal 5'-phosphate salvage in Cohaesibacter marisflavi

Class: Cofactor metabolism. Proteins placed by automatic annotation (unreviewed entries).

Sub-pathway: pyridoxal 5'-phosphate from pyridoxine 5'-phosphate
Step 1 of 1: pyridoxal 5'-phosphate synthase (EC 1.4.3.5). Genes: pdxH (SAMN04488056_10353, A0A1I5E7J3)
  pyridoxine 5'-phosphate + O2 = pyridoxal 5'-phosphate + H2O2 [RHEA:15149]
  pyridoxamine 5'-phosphate + O2 + H2O = pyridoxal 5'-phosphate + H2O2 + NH4(+) [RHEA:15817]
